Organism: Skermanella aerolata. Proteins placed by automatic annotation (unreviewed entries).

Sub-pathway: L-tryptophan from chorismate
Step 1 of 5: anthranilate synthase (EC 4.1.3.27). Genes: SAE02_27830 (A0A512DQA7), trpE (SAE02_52090, A0A512DX62)
  chorismate + L-glutamine = anthranilate + pyruvate + L-glutamate + H(+) [RHEA:21732]
Step 2 of 5: anthranilate phosphoribosyltransferase (EC 2.4.2.18). Genes: trpD (SAE02_52140, A0A512DX87)
  N-(5-phospho-beta-D-ribosyl)anthranilate + diphosphate = 5-phospho-alpha-D-ribose 1-diphosphate + anthranilate [RHEA:11768]
Step 3 of 5: phosphoribosylanthranilate isomerase (EC 5.3.1.24). Genes: trpF (SAE02_26960, A0A512DQ01)
  N-(5-phospho-beta-D-ribosyl)anthranilate = 1-(2-carboxyphenylamino)-1-deoxy-D-ribulose 5-phosphate [RHEA:21540]
Step 4 of 5: indole-3-glycerol-phosphate synthase (EC 4.1.1.48). Genes: trpC (SAE02_52150, A0A512DX60)
  1-(2-carboxyphenylamino)-1-deoxy-D-ribulose 5-phosphate + H(+) = (1S,2R)-1-C-(indol-3-yl)glycerol 3-phosphate + CO2 + H2O [RHEA:23476]
Step 5 of 5: tryptophan synthase (EC 4.2.1.20). Genes: trpB (SAE02_43950, A0A512DUU8), trpA (SAE02_43960, A0A512DUV2)
  (1S,2R)-1-C-(indol-3-yl)glycerol 3-phosphate + L-serine = D-glyceraldehyde 3-phosphate + L-tryptophan + H2O [RHEA:10532]

Pathway: L-tryptophan biosynthesis (amino-acid biosynthesis) in Skermanella aerolata.
